DUMP biosynthesis in Stappia sediminis

Class: Pyrimidine metabolism. Proteins placed by automatic annotation (unreviewed entries).

Sub-pathway: dUMP from dCTP (dUTP route)
Step 2 of 2: dUTP diphosphatase (EC 3.6.1.23). Genes: dut (GR183_07535, A0A7X3S7H8)
  dUTP + H2O = dUMP + diphosphate + H(+) [RHEA:10248]
